MapMan bin: Photosynthesis > photophosphorylation > photosystem II > LHC-II complex > component LHCb5
Species: Panicum hallii
Database: MapMan bin assignment (PLAZA 5.0)
Identifier: 1.1.1.1.3
Parent bin: Photosynthesis > photophosphorylation > photosystem II > LHC-II complex

Genes assigned to this bin (1):
- Pahal.8G069900
